RNA processing > pre-mRNA splicing > spliceosome-associated non-snRNP MOS4-associated complex (MAC) > core components > component MOS4
Zoysia japonica ssp. nagirizaki, MapMan bin assignment (PLAZA 5.0)

Identifier: 16.2.5.1.1
Parent bin: RNA processing > pre-mRNA splicing > spliceosome-associated non-snRNP MOS4-associated complex (MAC) > core components

Genes assigned to this bin (2):
- Zjn_sc00026.1.g02920.1.sm.mkhc
- Zjn_sc00043.1.g02300.1.sm.mkhc
